One subsystem of EMBL GEMs Streptomyces zinciresistens K42, a genome-scale metabolic model of Streptomyces zinciresistens K42: 89 reactions and 106 genes.
The model file names no subsystems; reactions are grouped by the subsystem or pathway that their identifiers have in BiGG, VMH, KEGG or MetaCyc, so a group may be only a fragment of its pathway.

1. 2  hydroxymethyl phenol transport inout via proton symport
   H+ [extracellular space] + 2 Hydroxymethyl phenol [extracellular space] <=> H+ [cytosol] + 2 Hydroxymethyl phenol [cytosol]

2. 2 Phosphoglycolate transport inout via proton symport
   H+ [extracellular space] + 2-Phosphoglycolate [extracellular space] <=> 2-Phosphoglycolate [cytosol] + H+ [cytosol]

3. L arabinitol transport via passive diffusion
   L Arabinitol [extracellular space] <=> L Arabinitol [cytosol]

4. Acetoin transport via ABC system
   ATP [cytosol] + H2O [cytosol] + R Acetoin [extracellular space] => ADP [cytosol] + H+ [cytosol] + Phosphate [cytosol] + R Acetoin [cytosol]

5. ACYSBMNt
   Acetyl-cystine-bimane [cytosol] <=> Acetyl-cystine-bimane [extracellular space]

6. Adenosine transport in via proton symport
   Adenosine [extracellular space] + H+ [extracellular space] => Adenosine [cytosol] + H+ [cytosol]
   Genes: WP_007496191.1

7. L-arabinose transport via ABC system, EC 3.6.3.17
   ATP [cytosol] + H2O [cytosol] + L-Arabinose [extracellular space] => ADP [cytosol] + L-Arabinose [cytosol] + H+ [cytosol] + Phosphate [cytosol]
   Genes: WP_007504625.1 or (WP_007493551.1 and WP_007495661.1 and WP_007503559.1)

8. Arbutin transport via PEPPyr PTS
   Phosphoenolpyruvate [cytosol] + Arbutin [extracellular space] => Arbutin 6-phosphate [cytosol] + Pyruvate [cytosol]

9. BMNt
   Bimane [cytosol] <=> Bimane [extracellular space]

10. Cadmium transport out via ABC system, EC 3.6.3.46
   ATP [cytosol] + Cadmium [cytosol] + H2O [cytosol] => ADP [cytosol] + H+ [cytosol] + Phosphate [cytosol] + Cadmium [extracellular space]
   Genes: WP_050815090.1

11. Cadminum transport out via antiport
   Cadmium [cytosol] + H+ [extracellular space] + Potassium [extracellular space] => H+ [cytosol] + Potassium [cytosol] + Cadmium [extracellular space]
   Genes: WP_078509105.1

12. Choline transport via ABC system
   ATP [cytosol] + H2O [cytosol] + Choline [extracellular space] => ADP [cytosol] + Choline [cytosol] + H+ [cytosol] + Phosphate [cytosol]
   Genes: WP_007495040.1 and WP_007495042.1 and WP_007502461.1 and WP_007505148.1

13. Cobalt (Co+2) transport via diffusion (extracellular to cytoplasm)
   Co2+ [cytosol] <=> Co2+ [extracellular space]
   Genes: WP_007492332.1

14. L-carnitine transport via ABC system
   ATP [cytosol] + H2O [cytosol] + L-Carnitine [extracellular space] => ADP [cytosol] + L-Carnitine [cytosol] + H+ [cytosol] + Phosphate [cytosol]
   Genes: WP_007495040.1 and WP_007495042.1 and WP_007502461.1 and WP_007505148.1

15. Cytosine transport in via proton symport
   Cytosine [extracellular space] + H+ [extracellular space] => Cytosine [cytosol] + H+ [cytosol]
   Genes: WP_007496191.1

16. Diacetyl transport out via proton antiport
   H+ [extracellular space] + Diacetyl [cytosol] => H+ [cytosol] + Diacetyl [extracellular space]

17. Ethanolamine transport inout via proton symport
   Ethanolamine [extracellular space] + H+ [extracellular space] => Ethanolamine [cytosol] + H+ [cytosol]
   Genes: WP_007501141.1

18. Iron (II) transport via ABC system
   ATP [cytosol] + H2O [cytosol] + Fe2+ [extracellular space] => ADP [cytosol] + Fe2+ [cytosol] + H+ [cytosol] + Phosphate [cytosol]
   Genes: WP_007492767.1 or (WP_007500811.1 and WP_007502679.1)

19. Iron (III) transport via ABC system, EC 3.6.3.30
   ATP [cytosol] + H2O [cytosol] + Fe3+ [extracellular space] => ADP [cytosol] + Fe3+ [cytosol] + H+ [cytosol] + Phosphate [cytosol]
   Genes: WP_007500811.1 and WP_007502679.1

20. Ferric iron uptake, plasma membrane
   Fe3+ [extracellular space] => Fe3+ [cytosol]
   Genes: WP_043728242.1

21. D-fructose transport via PEP:Pyr PTS
   Phosphoenolpyruvate [cytosol] + D-Fructose [extracellular space] => D-Fructose 1-phosphate [cytosol] + Pyruvate [cytosol]
   Genes: WP_007493000.1 or (WP_007493000.1 and WP_043731504.1)

22. D-fructose transport in via proton symport (periplasm)
   D-Fructose [periplasm] + H+ [periplasm] => D-Fructose [cytosol] + H+ [cytosol]
   Genes: WP_007493374.1

23. Fumarate reversible transport via symport
   Fumarate [extracellular space] + H+ [extracellular space] <=> Fumarate [cytosol] + H+ [cytosol]
   Genes: WP_007502103.1

24. Galactitol transport via PEP:Pyr PTS
   Phosphoenolpyruvate [cytosol] + Galactitol [extracellular space] => Galactitol 1-phosphate [cytosol] + Pyruvate [cytosol]

25. D-glucose transport via ABC system, EC 3.6.3.17
   ATP [cytosol] + H2O [cytosol] + D-Glucose [extracellular space] => ADP [cytosol] + D-Glucose [cytosol] + H+ [cytosol] + Phosphate [cytosol]
   Genes: WP_007496966.1 and WP_007498616.1 and WP_007503019.1

26. D-glucose transport via PEP:Pyr PTS
   Phosphoenolpyruvate [cytosol] + D-Glucose [extracellular space] => D-Glucose 6-phosphate [cytosol] + Pyruvate [cytosol]
   Genes: WP_007497065.1 or (WP_007496374.1 and WP_007497065.1)

27. L-glutamine transport via ABC system, EC 3.6.3.21
   ATP [cytosol] + H2O [cytosol] + L-Glutamine [extracellular space] => ADP [cytosol] + L-Glutamine [cytosol] + H+ [cytosol] + Phosphate [cytosol]
   Genes: (WP_007491262.1 and WP_007491264.1 and WP_007499179.1) or (WP_007491650.1 and WP_007498053.1 and WP_043731873.1 and WP_078508430.1)

28. L-glutamate transport via ABC system, EC 3.6.3.21
   ATP [cytosol] + H2O [cytosol] + L-Glutamate [extracellular space] => ADP [cytosol] + L-Glutamate [cytosol] + H+ [cytosol] + Phosphate [cytosol]
   Genes: WP_007497782.1 and WP_043731873.1

29. Glucan transport via ATP transporter
   ATP [cytosol] + H2O [cytosol] + Beta-1,3/1,4-glucan (Barley, n=6, Glc beta1->3,4 Glc) [extracellular space] => ADP [cytosol] + H+ [cytosol] + Phosphate [cytosol] + Beta-1,3/1,4-glucan (Barley, n=6, Glc beta1->3,4 Glc) [cytosol]

30. Glucan transport via ATP transporter
   ATP [cytosol] + H2O [cytosol] + Beta-1,3/1,4-glucan (Barley, n=4, Glc beta1->3,4 Glc) [extracellular space] => ADP [cytosol] + H+ [cytosol] + Phosphate [cytosol] + Beta-1,3/1,4-glucan (Barley, n=4, Glc beta1->3,4 Glc) [cytosol]

31. Glycine betaine transport via ABC system
   ATP [cytosol] + H2O [cytosol] + Glycine betaine [extracellular space] => ADP [cytosol] + Glycine betaine [cytosol] + H+ [cytosol] + Phosphate [cytosol]
   Genes: WP_007495040.1 and WP_007495042.1 and WP_007502461.1 and WP_007505148.1

32. Glycine betaine transport via proton symport, reversible
   Glycine betaine [extracellular space] + H+ [extracellular space] <=> Glycine betaine [cytosol] + H+ [cytosol]
   Genes: WP_007498546.1

33. Sn-Glycerol 3-phosphate transport via ABC system, EC 3.6.3.20
   ATP [cytosol] + H2O [cytosol] + Glycerol 3-phosphate [extracellular space] => ADP [cytosol] + Glycerol 3-phosphate [cytosol] + H+ [cytosol] + Phosphate [cytosol]
   Genes: (WP_007495664.1 and WP_007498605.1 and WP_007500656.1) or (WP_007493208.1 and WP_007499385.1 and WP_043734388.1 and WP_086021481.1) or (WP_007495664.1 and WP_007496966.1 and WP_086021429.1 and WP_086021481.1)

34. Glycerol transport via uniport (facilitated diffusion)
   Glycerol [extracellular space] => Glycerol [cytosol]
   Genes: WP_007497079.1

35. Hexanesulfonate transport via ABC system
   ATP [cytosol] + H2O [cytosol] + Hexanesulfonate [extracellular space] => ADP [cytosol] + H+ [cytosol] + Phosphate [cytosol] + Hexanesulfonate [cytosol]

36. Mercury transport
   Hg2+ [extracellular space] <=> Hg2+ [cytosol]
   Genes: WP_007502686.1

37. Hydroquinone transport inout via proton symport
   H+ [extracellular space] + Hydroquinone [extracellular space] <=> H+ [cytosol] + Hydroquinone [cytosol]

38. Inosine transport in via proton symport
   H+ [extracellular space] + Inosine [extracellular space] => H+ [cytosol] + Inosine [cytosol]
   Genes: WP_007496191.1

39. Inositol transport in via ABC transport
   ATP [cytosol] + H2O [cytosol] + Myo-Inositol [extracellular space] => ADP [cytosol] + H+ [cytosol] + Myo-Inositol [cytosol] + Phosphate [cytosol]
   Genes: WP_007491051.1 and WP_007502114.1 and WP_007503555.1 and WP_050815139.1

40. Inositol transport in via proton symport
   H+ [extracellular space] + Myo-Inositol [extracellular space] <=> H+ [cytosol] + Myo-Inositol [cytosol]
   Genes: WP_007496694.1

41. Potassium ABC transporter, EC 3.6.3.12
   ATP [cytosol] + H2O [cytosol] + Potassium [extracellular space] => ADP [cytosol] + H+ [cytosol] + Potassium [cytosol] + Phosphate [cytosol]
   Genes: WP_007500645.1 and WP_007500647.1 and WP_007501469.1

42. Lactose transport via ABC system (import)
   ATP [cytosol] + H2O [cytosol] + Lactose [extracellular space] => ADP [cytosol] + H+ [cytosol] + Lactose [cytosol] + Phosphate [cytosol]
   Genes: (WP_007495661.1 and WP_007503806.1 and WP_007504625.1) or (WP_007501541.1 and WP_007501542.1 and WP_043733561.1)

43. L-leucine transport via ABC system
   ATP [cytosol] + H2O [cytosol] + L-Leucine [extracellular space] => ADP [cytosol] + H+ [cytosol] + L-Leucine [cytosol] + Phosphate [cytosol]
   Genes: WP_007499481.1 and WP_007504359.1 and WP_007504365.1 and WP_043732666.1 and WP_078508866.1

44. L LACt3
   L-Lactate [cytosol] + H+ [extracellular space] => H+ [cytosol] + L-Lactate [extracellular space]
   Genes: WP_043731730.1

45. Laminoribiose transport via ABC-transporter
   ATP [cytosol] + H2O [cytosol] + Laminaribiose [extracellular space] => ADP [cytosol] + H+ [cytosol] + Phosphate [cytosol] + Laminaribiose [cytosol]

46. L lysine transport out via proton antiport reversible
   L-Lysine [cytosol] + H+ [extracellular space] => H+ [cytosol] + L-Lysine [extracellular space]
   Genes: WP_043734688.1

47. L malate reversible transport via proton symport
   H+ [extracellular space] + L-Malate [extracellular space] <=> H+ [cytosol] + L-Malate [cytosol]
   Genes: WP_007502103.1

48. Maltose transport via ABC system, EC 3.6.3.19
   ATP [cytosol] + H2O [cytosol] + Maltose [extracellular space] => ADP [cytosol] + H+ [cytosol] + Maltose [cytosol] + Phosphate [cytosol]
   Genes: (WP_007496966.1 and WP_007498616.1 and WP_007503019.1) or (WP_007498193.1 and WP_007499465.1 and WP_043732647.1) or (WP_007503126.1 and WP_007503128.1 and WP_043734099.1)

49. MALTHPabc
   ATP [cytosol] + H2O [cytosol] + Maltoheptaose [extracellular space] => ADP [cytosol] + H+ [cytosol] + Maltoheptaose [cytosol] + Phosphate [cytosol]
   Genes: WP_007496966.1 and WP_007498616.1 and WP_007503019.1

50. Maltose transport via PEP:Pyr PTS
   Phosphoenolpyruvate [cytosol] + Maltose [extracellular space] => Maltose 6'-phosphate [cytosol] + Pyruvate [cytosol]

51. Maltotriose transport via ABC system, EC 3.6.3
   ATP [cytosol] + H2O [cytosol] + Maltotriose [extracellular space] => ADP [cytosol] + H+ [cytosol] + Maltotriose [cytosol] + Phosphate [cytosol]

52. D-mannose transport via PEP:Pyr PTS
   Phosphoenolpyruvate [cytosol] + D-Mannose [extracellular space] => D-Mannose 6-phosphate [cytosol] + Pyruvate [cytosol]
   Genes: WP_043732696.1

53. Mannotetraose transport via ABC transporter
   ATP [cytosol] + H2O [cytosol] + Mannotetraose [extracellular space] => ADP [cytosol] + H+ [cytosol] + Phosphate [cytosol] + Mannotetraose [cytosol]

54. L-methionine transport via ABC system
   ATP [cytosol] + H2O [cytosol] + L-Methionine [extracellular space] => ADP [cytosol] + H+ [cytosol] + L-Methionine [cytosol] + Phosphate [cytosol]
   Genes: (WP_007502480.1 and WP_007503597.1 and WP_007503599.1) or (WP_007503596.1 and WP_007503597.1 and WP_007503599.1)

55. Magnesium transport in/out via permease (no H+)
   Magnesium [extracellular space] => Magnesium [cytosol]
   Genes: WP_007492332.1 or WP_007502032.1

56. Manganese transport in via proton symport
   H+ [extracellular space] + Mn2+ [extracellular space] => H+ [cytosol] + Mn2+ [cytosol]
   Genes: WP_043730110.1

57. Sodium proton antiporter (H:NA is 2)
   Sodium [cytosol] + 2 H+ [extracellular space] => 2 H+ [cytosol] + Sodium [extracellular space]
   Genes: WP_007492009.1

58. Nickel transport via ABC system, EC 3.6.3.24
   ATP [cytosol] + H2O [cytosol] + Nickel [extracellular space] => ADP [cytosol] + H+ [cytosol] + Nickel [cytosol] + Phosphate [cytosol]
   Genes: WP_050814999.1

59. O-antigen unit (O5) translocase
   H+ [periplasm] + Undecaprenyl diphosphate galactose-rhamnose-mannose-abequose-acetyl [cytosol] => H+ [cytosol] + Undecaprenyl diphosphate galactose-rhamnose-mannose-abequose-acetyl [periplasm]

60. O-antigen unit (O5) translocase
   Undecaprenyl diphosphate galactose-rhamnose-mannose-abequose-acetyl [periplasm] => Undecaprenyl diphosphate galactose-rhamnose-mannose-abequose-acetyl [extracellular space]

61. Pdima translocase
   Phthiocerol dimycocerosate A (Mtb) [cytosol] => Phthiocerol dimycocerosate A (Mtb) [extracellular space]

62. Phosphate transport via ABC system, EC 3.6.3.27
   ATP [cytosol] + H2O [cytosol] + Phosphate [extracellular space] => ADP [cytosol] + H+ [cytosol] + 2 Phosphate [cytosol]
   Genes: WP_007494876.1

63. L-proline transport via ABC system
   ATP [cytosol] + H2O [cytosol] + L-Proline [extracellular space] => ADP [cytosol] + H+ [cytosol] + Phosphate [cytosol] + L-Proline [cytosol]
   Genes: WP_007495040.1 and WP_007495042.1 and WP_007502461.1 and WP_007505148.1

64. Putrescine transport via ABC system, EC 3.6.3.31
   ATP [cytosol] + H2O [cytosol] + Putrescine [extracellular space] => ADP [cytosol] + H+ [cytosol] + Phosphate [cytosol] + Putrescine [cytosol]
   Genes: WP_007502295.1 and WP_007502296.1 and WP_007502297.1 and WP_007502299.1

65. Raffinose transport in via proton symport
   H+ [extracellular space] + Raffinose [extracellular space] => H+ [cytosol] + Raffinose [cytosol]

66. SKMt2
   H+ [extracellular space] + Shikimate [extracellular space] <=> H+ [cytosol] + Shikimate [cytosol]
   Genes: WP_007492354.1

67. Sulfate transport in via proton symport
   H+ [extracellular space] + Sulfate [extracellular space] => H+ [cytosol] + Sulfate [cytosol]
   Genes: WP_086021472.1

68. Spermidine transport via ABC system, EC 3.6.3.31
   ATP [cytosol] + H2O [cytosol] + Spermidine [extracellular space] => ADP [cytosol] + H+ [cytosol] + Phosphate [cytosol] + Spermidine [cytosol]
   Genes: WP_007502295.1 and WP_007502296.1 and WP_007502297.1 and WP_007502299.1

69. Sulfur diffusion
   Sulfur [extracellular space] <=> Sulfur [cytosol]
   Genes: none (spontaneous)

70. Sulfate transport via ABC system, EC 3.6.3.25
   ATP [cytosol] + H2O [cytosol] + Sulfate [extracellular space] => ADP [cytosol] + H+ [cytosol] + Phosphate [cytosol] + Sulfate [cytosol]
   Genes: WP_007505009.1

71. L threonine reversible transport via proton symport
   H+ [extracellular space] + L-Threonine [extracellular space] <=> H+ [cytosol] + L-Threonine [cytosol]
   Genes: WP_007502743.1

72. Trehalose  transport via ABC system
   ATP [cytosol] + H2O [cytosol] + Trehalose [extracellular space] => ADP [cytosol] + H+ [cytosol] + Phosphate [cytosol] + Trehalose [cytosol]
   Genes: WP_007496966.1 and WP_007498616.1 and WP_007503019.1

73. Thiosulfate transport via ABC system, EC 3.6.3.25
   ATP [cytosol] + H2O [cytosol] + Thiosulfate [extracellular space] => ADP [cytosol] + H+ [cytosol] + Phosphate [cytosol] + Thiosulfate [cytosol]
   Genes: WP_007505009.1

74. Uracil transport in via proton symport
   H+ [extracellular space] + Uracil [extracellular space] => H+ [cytosol] + Uracil [cytosol]
   Genes: WP_007491403.1

75. Urate permease
   H+ [extracellular space] + Urate [extracellular space] <=> H+ [cytosol] + Urate [cytosol]
   Genes: WP_007494560.1

76. Xanthine transport in via proton symport
   H+ [extracellular space] + Xanthine [extracellular space] => H+ [cytosol] + Xanthine [cytosol]
   Genes: WP_007494560.1

77. Xylotriose ABC transport
   ATP [cytosol] + H2O [cytosol] + Xylotriose [extracellular space] => ADP [cytosol] + H+ [cytosol] + Phosphate [cytosol] + Xylotriose [cytosol]

78. D-xylose transport via ABC system
   ATP [cytosol] + H2O [cytosol] + D-Xylose [extracellular space] => ADP [cytosol] + H+ [cytosol] + Phosphate [cytosol] + D-Xylose [cytosol]
   Genes: (WP_007496966.1 and WP_007498616.1 and WP_007503019.1) or (WP_007498930.1 and WP_007498932.1 and WP_043732442.1) or (WP_007499230.1 and WP_007501610.1 and WP_007501617.1)

79. Oligo-xylan ABC transport
   ATP [cytosol] + H2O [cytosol] + Xylan (4 backbone units, 1 glcur side chain) [extracellular space] => ADP [cytosol] + H+ [cytosol] + Phosphate [cytosol] + Xylan (4 backbone units, 1 glcur side chain) [cytosol]

80. Xylobiose ABC transport
   ATP [cytosol] + H2O [cytosol] + Xylobiose [extracellular space] => ADP [cytosol] + H+ [cytosol] + Phosphate [cytosol] + Xylobiose [cytosol]

81. D-xylose transport in via proton symport
   H+ [extracellular space] + D-Xylose [extracellular space] => H+ [cytosol] + D-Xylose [cytosol]
   Genes: WP_007501876.1

82. Calcium transport inout via proton antiporter
   Calcium [cytosol] + H+ [extracellular space] <=> H+ [cytosol] + Calcium [extracellular space]
   Genes: WP_007492352.1

83. Citrate transport in via Ca complex
   Calcium [extracellular space] + Citrate [extracellular space] + H+ [extracellular space] => Calcium [cytosol] + Citrate [cytosol] + H+ [cytosol]
   Genes: WP_007496971.1

84. Citrate transport in via Zn complex
   Citrate [extracellular space] + H+ [extracellular space] + Zinc [extracellular space] => Citrate [cytosol] + H+ [cytosol] + Zinc [cytosol]

85. Zinc transport out via antiport
   Zinc [cytosol] + H+ [extracellular space] + Potassium [extracellular space] => H+ [cytosol] + Potassium [cytosol] + Zinc [extracellular space]
   Genes: WP_078509105.1

86. Copper transport via ABC system, EC 3.6.3.4
   ATP [cytosol] + H2O [cytosol] + Cu2+ [extracellular space] => ADP [cytosol] + Cu2+ [cytosol] + H+ [cytosol] + Phosphate [cytosol]
   Genes: WP_007502688.1

87. Copper export via ATPase, EC 3.6.3.4
   ATP [cytosol] + Cu2+ [cytosol] + H2O [cytosol] => ADP [cytosol] + H+ [cytosol] + Phosphate [cytosol] + Cu2+ [extracellular space]
   Genes: WP_007491740.1 or WP_007498315.1 or WP_007500339.1 or WP_007502688.1 or WP_078509080.1

88. D-ribose transport via ABC system, EC 3.6.3.17
   ATP [cytosol] + H2O [cytosol] + D-Ribose [extracellular space] => ADP [cytosol] + H+ [cytosol] + Phosphate [cytosol] + D-Ribose [cytosol]
   Genes: (WP_007493870.1 and WP_007493872.1 and WP_007501617.1) or (WP_007496966.1 and WP_007498616.1 and WP_007503019.1)

89. D ribose transport out via ABC system
   ATP [cytosol] + H2O [cytosol] + D-Ribose [cytosol] => ADP [cytosol] + H+ [cytosol] + Phosphate [cytosol] + D-Ribose [extracellular space]
   Genes: WP_007493870.1 and WP_007493872.1 and WP_007501617.1

Subsystem: Transport